D-mannose degradation II

Organism: Brassica oleracea var. oleracea
Source: Boleracea_oleraceaCyc enzyme list, placed on PMN pathways by enzyme name (computationally predicted pathway/genome database)

Steps:
1. D-mannopyranose + ATP => D-mannopyranose 6-phosphate + ADP + H+ (EC 2.7.1.7; MANNKIN-RXN)
   no enzyme is linked to this step in the database
2. D-mannopyranose 6-phosphate <=> β-D-fructofuranose 6-phosphate (EC 5.3.1.8; MANNPISOM-RXN)
   enzyme: mannose-6-phosphate isomerase, encoded by Bo9g091250, Bo2g055350, Bo5g152580, Bo1g156290

Genes (4): Bo9g091250, Bo2g055350, Bo5g152580, Bo1g156290

Identifier: PWY3O-1743
Synonyms: manoscat
Pathway class: D-Mannose-Degradation
Linked pathways: β-D-fructofuranose 6-phosphate -> glycolysis
Evidence in the reference record: computational
References: PMID 17248750
